Lipoprotein biosynthesis (N-acyl transfer) in Prosthecodimorpha hirschii

Class: Protein modification. Proteins placed by automatic annotation (unreviewed entries).

Member: apolipoprotein N-acyltransferase (EC 2.3.1.269). Genes: lnt (ABB55_10860, A0A0P6WH72)
  N-terminal S-1,2-diacyl-sn-glyceryl-L-cysteinyl-[lipoprotein] + a glycerophospholipid = N-acyl-S-1,2-diacyl-sn-glyceryl-L-cysteinyl-[lipoprotein] + a 2-acyl-sn-glycero-3-phospholipid + H(+) [RHEA:48228]
